Protoheme biosynthesis in Enterovirga aerilata

Class: Porphyrin-containing compound metabolism. Proteins placed by automatic annotation (unreviewed entries).

Sub-pathway: protoheme from protoporphyrin-IX
Step 1 of 1: protoporphyrin ferrochelatase (EC 4.98.1.1); coproporphyrin ferrochelatase (EC 4.99.1.9). Genes: hemH (HJG44_01240, A0A849I4F8)
  heme b + 2 H(+) = protoporphyrin IX + Fe(2+) [RHEA:22584]
  Fe-coproporphyrin III + 2 H(+) = coproporphyrin III + Fe(2+) [RHEA:49572]
